A KEGG organism pathway
Organism: Sphingomonas sanguinis (Prokaryotes > Bacteria > Alphaproteobacteria > Sphingomonas)
The steps and any description are KEGG's general ones. This genome's genes are matched to them by orthology.

Genes:
mutS (KV697_15615): DNA mismatch repair protein MutS [K03555]
mutL (KV697_03545): DNA mismatch repair endonuclease MutL [K03572]
KV697_02345: UvrD-helicase domain-containing protein [K03657; EC 5.6.2.4]
xseA (KV697_14955): exodeoxyribonuclease VII large subunit [K03601; EC 3.1.11.6]
KV697_08860: exodeoxyribonuclease VII small subunit [K03602; EC 3.1.11.6]
KV697_10315: 3'-5' exonuclease [K10857; EC 3.1.11.-]
recJ (KV697_18580): single-stranded-DNA-specific exonuclease RecJ [K07462; EC 3.1.-.-]
ssb (KV697_13035): single-stranded DNA-binding protein [K03111]
dnaE (KV697_03400): DNA polymerase III subunit alpha [K02337; EC 2.7.7.7]
dnaN (KV697_10370): DNA polymerase III subunit beta [K02338; EC 2.7.7.7]
KV697_04970: DNA polymerase III subunit gamma/tau [K02343; EC 2.7.7.7]
KV697_12525: DNA polymerase III subunit delta [K02340; EC 2.7.7.7]
KV697_01105: AAA family ATPase [K02341; EC 2.7.7.7]
KV697_00060: transposase [K02342; EC 2.7.7.7]
dnaQ (KV697_12380): DNA polymerase III subunit epsilon [K02342; EC 2.7.7.7]
KV697_13330: DNA polymerase III subunit epsilon [K02342; EC 2.7.7.7]
KV697_14175: DNA polymerase III subunit epsilon [K02342; EC 2.7.7.7]
KV697_16210: 3'-5' exonuclease [K02342; EC 2.7.7.7]
KV697_02670: DNA polymerase III subunit chi [K02339; EC 2.7.7.7]
ligA (KV697_07185): NAD-dependent DNA ligase LigA [K01972; EC 6.5.1.2]
KV697_10940: DNA adenine methylase [K06223; EC 2.1.1.72]

This pathway is Mismatch repair - Sphingomonas sanguinis.
KEGG pathway ssag03430
Class: Genetic Information Processing > Replication and repair

DNA mismatch repair (MMR) is a highly conserved biological pathway that plays a key role in maintaining genomic stability. MMR corrects DNA mismatches generated during DNA replication, thereby preventing mutations from becoming permanent in dividing cells. MMR also suppresses homologous recombination and was recently shown to play a role in DNA damage signaling. Defects in MMR are associated with genome-wide instability, predisposition to certain types of cancer including HNPCC, resistance to certain chemotherapeutic agents, and abnormalities in meiosis and sterility in mammalian systems. The Escherichia coli MMR pathway has been extensively studied and is well characterized. In E. coli, the mismatch-activated MutS-MutL-ATP complex licenses MutH to incise the nearest unmethylated GATC sequence. UvrD and an exonuclease generate a gap. This gap is filled by pol III and DNA ligase. The GATC sites are then methylated by Dam. Several human MMR proteins have been identified based on their homology to E. coli MMR proteins. These include human homologs of MutS and MutL. Although E. coli MutS and MutL proteins are homodimers, human MutS and MutL homologs are heterodimers. The role of hemimethylated dGATC sites as a signal for strand discrimination is not conserved from E. coli to human. Human MMR is presumed to be nick-directed in vivo, and is thought to discriminate daughter and template strands using a strand-specific nick.
